Cell cycle

Organism: Hordeum vulgare
Source: Plant Reactome R-HVU-9640670; GO: cell cycle (GO:0007049)

Inferred computationally, by protein orthology, from the curated rice pathway; names of forms and residue numbers follow that pathway's proteins.

Part of: Cellular processes
Child pathways:
- Mitosis

Genes (sub-pathways included) (61): HORVU.MOREX.r3.7HG0659760, LOC123395596, LOC123395624, LOC123396596, LOC123397620, LOC123397625, LOC123397778, LOC123398931, LOC123401283, LOC123401733, LOC123401802, LOC123401909, LOC123402556, LOC123403096, LOC123406037, LOC123407429, LOC123409112, LOC123409959, LOC123412767, LOC123415194, LOC123424396, LOC123424891, LOC123425226, LOC123426536, LOC123427208, LOC123427476, LOC123427729, LOC123427867, LOC123429654, LOC123429664, LOC123430731, LOC123432585, LOC123440094, LOC123440514, LOC123442642, LOC123442976, LOC123443095, LOC123443121, LOC123443383, LOC123443682, LOC123444129, LOC123444600, LOC123444757, LOC123444793, LOC123445112, LOC123446231, LOC123447709, LOC123447926, LOC123447930, LOC123448231, LOC123448537, LOC123448893, LOC123449318, LOC123449643, LOC123449710, LOC123449727, LOC123449800, LOC123452042, LOC123452333, LOC123452335, LOC123452629